Lysine biosynthesis in unclassified Sutterellaceae (metagenomic species pangenome msp_1958)
Subsystem of Gut microbiome atlas model msp_1958, a genome-scale metabolic model of unclassified Sutterellaceae (metagenomic species pangenome msp_1958). It holds 10 reactions.
The model file names no subsystems; reactions are grouped by the subsystem or pathway that their identifiers have in BiGG, VMH, KEGG or MetaCyc, so a group may be only a fragment of its pathway.

1. L-2-Aminoadipate:2-oxoglutarate aminotransferase (rxn01423), EC 2.6.1.39
   2-Oxoglutarate + L-2-Aminoadipate <-> L-Glutamate + 2-Oxoadipate  (cytosol)

2. Acetyl-L,L-diaminopimelate aminotransferase (rxn03086), EC 2.6.1.-
   2-Oxoglutarate + N-acetyl-LL-2,6-diaminopimelate <-> L-Glutamate + L-2-Acetamido-6-oxopimelate  (cytosol)

3. Acetyl-CoA:L-2,3,4,5-tetrahydrodipicolinate N2-acetyltransferase (rxn03030), EC 2.3.1.89
   H2O + Acetyl-CoA + tetrahydrodipicolinate <-> CoA + L-2-Acetamido-6-oxopimelate  (cytosol)

4. N6-Acetyl-LL-2,6-diaminoheptanedioate amidohydrolase (rxn01972), EC 3.5.1.47
   H2O + N-acetyl-LL-2,6-diaminopimelate -> Acetate + LL-2,6-Diaminopimelate  (cytosol)

5. N-Succinyl-LL-2,6-diaminoheptanedioate amidohydrolase (rxn01973), EC 3.5.1.18
   H2O + N-Succinyl-L-2,6-diaminopimelate <-> Succinate + LL-2,6-Diaminopimelate  (cytosol)

6. LL-2,6-Diaminoheptanedioate 2-epimerase (rxn01974), EC 5.1.1.7
   LL-2,6-Diaminopimelate <-> meso-2,6-Diaminopimelate  (cytosol)

7. meso-2,6-Diaminoheptanedioate carboxy-lyase (rxn00313), EC 4.1.1.20
   H+ + meso-2,6-Diaminopimelate -> CO2 + L-Lysine  (cytosol)

8. UDP-N-acetylmuramoyl-L-alanyl-D-glutamate:meso-2,6- (rxn02011), EC 6.3.2.13
   ATP + meso-2,6-Diaminopimelate + UDP-N-acetylmuramoyl-L-alanyl-D-glutamate -> ADP + Phosphate + H+ + UDP-N-acetylmuramoyl-L-alanyl-D-gamma-glutamyl-meso-2-6-diaminopimelate  (cytosol)

9. UDP-N-acetylmuramoyl-L-alanyl-D-glutamyl-meso-2,6- (rxn03164), EC 6.3.2.10, 6.3.2.15
   ATP + Ala-Ala + UDP-N-acetylmuramoyl-L-alanyl-D-gamma-glutamyl-meso-2-6-diaminopimelate -> ADP + Phosphate + H+ + UDP-N-acetylmuramoyl-L-alanyl-D-glutamyl-6-carboxy-L-lysyl-D-alanyl- D-alanine  (cytosol)

10. 2,3,4,5-Tetrahydrodipicolinate:NADP+ oxidoreductase (rxn02929), EC 1.3.1.26
   NADP + tetrahydrodipicolinate <-> NADPH + H+ + Dihydrodipicolinate  (cytosol)